Riboflavin biosynthesis in Indibacter alkaliphilus LW1

Class: Cofactor biosynthesis. Proteins placed by automatic annotation (unreviewed entries).

Sub-pathway: 2-hydroxy-3-oxobutyl phosphate from D-ribulose 5-phosphate
Step 1 of 1: 3,4-dihydroxy-2-butanone-4-phosphate synthase (EC 4.1.99.12); GTP cyclohydrolase II (EC 3.5.4.25). Genes: ribBA (A33Q_0970, S2E1H8)
  D-ribulose 5-phosphate = (2S)-2-hydroxy-3-oxobutyl phosphate + formate + H(+) [RHEA:18457]
  GTP + 4 H2O = 2,5-diamino-6-hydroxy-4-(5-phosphoribosylamino)-pyrimidine + formate + 2 phosphate + 3 H(+) [RHEA:23704]

Sub-pathway: 5-amino-6-(D-ribitylamino)uracil from GTP
Step 2 of 4: diaminohydroxyphosphoribosylaminopyrimidine deaminase (EC 3.5.4.26); 5-amino-6-(5-phosphoribosylamino)uracil reductase (EC 1.1.1.193). Genes: A33Q_2320 (S2DHH1)
  2,5-diamino-6-hydroxy-4-(5-phosphoribosylamino)-pyrimidine + H2O + H(+) = 5-amino-6-(5-phospho-D-ribosylamino)uracil + NH4(+) [RHEA:21868]
  5-amino-6-(5-phospho-D-ribitylamino)uracil + NADP(+) = 5-amino-6-(5-phospho-D-ribosylamino)uracil + NADPH + H(+) [RHEA:17845]

Sub-pathway: riboflavin from 2-hydroxy-3-oxobutyl phosphate and 5-amino-6-(D-ribitylamino)uracil
Step 1 of 2: 6,7-dimethyl-8-ribityllumazine synthase (EC 2.5.1.78). Genes: ribH (A33Q_4278, S2D551)
  (2S)-2-hydroxy-3-oxobutyl phosphate + 5-amino-6-(D-ribitylamino)uracil = 6,7-dimethyl-8-(1-D-ribityl)lumazine + phosphate + 2 H2O + H(+) [RHEA:26152]
